Organism: Chunga burmeisteri. Proteins placed by automatic annotation (unreviewed entries).

Sub-pathway: creatine from L-arginine and glycine
Step 1 of 2: glycine amidinotransferase (EC 2.1.4.1). Genes: Gatm (CHUBUR_R10790, A0A7K5GD01)
  L-arginine + glycine = guanidinoacetate + L-ornithine [RHEA:13201]

Pathway: creatine biosynthesis (amine and polyamine biosynthesis) in Chunga burmeisteri.
